Target: Osbpl2
Organism: Rattus norvegicus (translated from human by orthology)
Evidence: text mining, prediction, high-throughput screens or automatic expansion of pathway diagrams; not curated as such by hand
Identifier: A0A8I6AI28

Text-mined or predicted regulation:
- Transcription factors without a cited paper, each regulates transcription of Osbpl2: A0A8I5ZMQ8, Esr1, Ets1, Fos, Foxa1, Foxp1, Gata3, Mitf, Tfap2c, Zfp263 [PAZAR, DoRothEA confidence D]; A6JCE7, Cebpz, Clock, Cux1, Foxk2, Hbp1, Hsf1, Irf3, Klf1, Mbd3, Myc, Nfya, Nfyb, Nr2f1, Srebf2, Tp63 [ReMap, DoRothEA confidence D]; Egr1, Hnf4a [JASPAR, PAZAR, DoRothEA confidence C]; Pax5, Sp1 [ENCODE-proximal]